Transport, Outer Membrane Porin in Sulfitobacter pontiacus DSM 10014
Subsystem of EMBL GEMs Sulfitobacter pontiacus DSM 10014, a genome-scale metabolic model of Sulfitobacter pontiacus DSM 10014. It holds 67 reactions and 5 genes.
The model file names no subsystems; reactions are grouped by the subsystem or pathway that their identifiers have in BiGG, VMH, KEGG or MetaCyc, so a group may be only a fragment of its pathway.

reaction | equation | compartment | EC | gene rule | PMID
Acetate transport via diffusion (extracellular to periplasm) | Acetate [extracellular space] ⇌ Acetate [periplasm] | several | - | WP_009825127.1 or AB1495_RS03045 [WP_074634747_1] | -
GlcNAc-anhMurNAc transport via diffusion (extracellular to periplasm) | N-Acetyl-D-glucosamine(anhydrous)N-Acetylmuramic acid [extracellular space] ⇌ N-Acetyl-D-glucosamine(anhydrous)N-Acetylmuramic acid [periplasm] | several | - | - | -
L-asparagine transport via diffusion (extracellular to periplasm) | L-Asparagine [extracellular space] ⇌ L-Asparagine [periplasm] | several | - | - | -
Arsenite transport via diffusion (extracellular to periplasm) | Arsenite [extracellular space] ⇌ Arsenite [periplasm] | several | - | - | -
Butyrate transport via diffusion (extracellular to periplasm) | Butyrate (n-C4:0) [extracellular space] ⇌ Butyrate (n-C4:0) [periplasm] | several | - | WP_009825127.1 or AB1495_RS03045 [WP_074634747_1] | -
Calcium (Ca+2) transport via diffusion (extracellular to periplasm) | Calcium [extracellular space] ⇌ Calcium [periplasm] | several | 3.6.3.8 | WP_009825127.1 or AB1495_RS03045 [WP_074634747_1] | -
Cadmium (Cd+2) transport via diffusion (extracellular to periplasm) | Cadmium [extracellular space] ⇌ Cadmium [periplasm] | several | - | WP_009825127.1 or AB1495_RS03045 [WP_074634747_1] | -
Choline transport via diffusion (extracellular to periplasm) | Choline [extracellular space] ⇌ Choline [periplasm] | several | - | - | -
Chloride (Cl-1) transport via diffusion (extracellular to periplasm) | Chloride [extracellular space] ⇌ Chloride [periplasm] | several | - | WP_009825127.1 or AB1495_RS03045 [WP_074634747_1] | -
CO2 transport via diffusion (extracellular to periplasm) | CO2 [extracellular space] ⇌ CO2 [periplasm] | several | - | WP_009825127.1 or AB1495_RS03045 [WP_074634747_1] | -
Cobalt (Co+2) transport via diffusion (extracellular to periplasm) | Co2+ [extracellular space] ⇌ Co2+ [periplasm] | several | - | WP_009825127.1 or AB1495_RS03045 [WP_074634747_1] | -
Copper (Cu+2) transport via diffusion (extracellular to periplasm) | Cu2+ [extracellular space] ⇌ Cu2+ [periplasm] | several | - | WP_009825127.1 or AB1495_RS03045 [WP_074634747_1] | -
Copper (Cu+1) transport via diffusion (extracellular to periplasm) | Cu+ [extracellular space] ⇌ Cu+ [periplasm] | several | - | WP_009825127.1 or AB1495_RS03045 [WP_074634747_1] | -
D-arabinose transport via diffusion (extracellular to periplasm) | D Arabinose [extracellular space] ⇌ D Arabinose [periplasm] | several | - | AB1495_RS01445 [WP_074634788_1] | -
Decanoate transport via diffusion (extracellular to periplasm) | Decanoate (n-C10:0) [extracellular space] ⇌ Decanoate (n-C10:0) [periplasm] | several | - | - | -
Ethanol transport via diffusion (extracellular to periplasm) | Ethanol [extracellular space] ⇌ Ethanol [periplasm] | several | - | WP_009825127.1 or AB1495_RS03045 [WP_074634747_1] | -
Iron (II) transport via diffusion (extracellular to periplasm) | Fe2+ [extracellular space] ⇌ Fe2+ [periplasm] | several | - | WP_009825127.1 or AB1495_RS03045 [WP_074634747_1] | -
Iron (III) transport via diffusion (extracellular to periplasm) | Fe3+ [extracellular space] ⇌ Fe3+ [periplasm] | several | - | WP_009825127.1 or AB1495_RS03045 [WP_074634747_1] | -
Formamide transport via diffusion extracellular to periplasm | Formamide [extracellular space] ⇌ Formamide [periplasm] | several | - | - | -
Formate transport via diffusion (extracellular to periplasm) | Formate [extracellular space] ⇌ Formate [periplasm] | several | - | WP_009825127.1 or AB1495_RS03045 [WP_074634747_1] | -
Glucose transport via diffusion (extracellular to periplasm) | D-Glucose [extracellular space] ⇌ D-Glucose [periplasm] | several | - | - | -
D-glucuronat transport via diffusion (extracellular to periplasm) | D-Glucuronate [extracellular space] ⇌ D-Glucuronate [periplasm] | several | - | WP_009825127.1 or AB1495_RS03045 [WP_074634747_1] | -
Glycine betaine transport via diffusion (extracellular to periplasm) | Glycine betaine [extracellular space] ⇌ Glycine betaine [periplasm] | several | - | - | -
Glycerol transport via diffusion (extracellular to periplasm) | Glycerol [extracellular space] ⇌ Glycerol [periplasm] | several | - | WP_009825127.1 or AB1495_RS03045 [WP_074634747_1] | -
Glycine transport via diffusion (extracellular to periplasm) | Glycine [extracellular space] ⇌ Glycine [periplasm] | several | - | - | -
Glutathione transport via diffusion (extracellular to periplasm) | Reduced glutathione [extracellular space] ⇌ Reduced glutathione [periplasm] | several | - | - | -
H2O transport via diffusion (extracellular to periplasm) | H2O [extracellular space] ⇌ H2O [periplasm] | several | - | pal [WP_005851654_1] or WP_009825127.1 or AB1495_RS07180 [WP_037964750_1] or AB1495_RS03045 [WP_074634747_1] (can also be spontaneous) | -
H2s transport via diffusion (extracellular to periplasm) | Hydrogen sulfide [extracellular space] ⇌ Hydrogen sulfide [periplasm] | several | - | - | -
Hydrogen transport via diffusion (extracellular to periplasm) | H2 [extracellular space] ⇌ H2 [periplasm] | several | - | WP_009825127.1 or AB1495_RS03045 [WP_074634747_1] | -
Mercury (Hg+2) transport via diffusion (extracellular to periplasm) | Hg2+ [extracellular space] ⇌ Hg2+ [periplasm] | several | - | - | -
L-histidine transport via diffusion (extracellular to periplasm) | L-Histidine [extracellular space] ⇌ L-Histidine [periplasm] | several | - | - | -
Proton transport via diffusion (extracellular to periplasm) | H+ [extracellular space] ⇌ H+ [periplasm] | several | - | WP_009825127.1 or AB1495_RS03045 [WP_074634747_1] | -
Hexanoate transport via diffusion (extracellular to periplasm) | Hexanoate (n-C6:0) [extracellular space] ⇌ Hexanoate (n-C6:0) [periplasm] | several | - | - | -
Hypoxanthine transport via diffusion (extracellular to periplasm) | Hypoxanthine [extracellular space] ⇌ Hypoxanthine [periplasm] | several | - | WP_009825127.1 or AB1495_RS03045 [WP_074634747_1] | -
L-isoleucine transport via diffusion (extracellular to periplasm) | L-Isoleucine [extracellular space] ⇌ L-Isoleucine [periplasm] | several | - | WP_009825127.1 or AB1495_RS03045 [WP_074634747_1] | -
Indole transport via diffusion (extracellular to periplasm) | Indole [extracellular space] ⇌ Indole [periplasm] | several | - | - | -
Potassium transport via diffusion (extracellular to periplasm) | Potassium [extracellular space] ⇌ Potassium [periplasm] | several | - | WP_009825127.1 or AB1495_RS03045 [WP_074634747_1] | -
L-leucine transport via diffusion (extracellular to periplasm) | L-Leucine [extracellular space] ⇌ L-Leucine [periplasm] | several | - | WP_009825127.1 or AB1495_RS03045 [WP_074634747_1] | -
L-lysine transport via diffusion (extracellular to periplasm) | L-Lysine [extracellular space] ⇌ L-Lysine [periplasm] | several | - | WP_009825127.1 or AB1495_RS03045 [WP_074634747_1] | -
Methanol transport via diffusion (extracellular to periplasm) | Methanol [extracellular space] ⇌ Methanol [periplasm] | several | - | WP_009825127.1 or AB1495_RS03045 [WP_074634747_1] | -
L-methionine transport via diffusion (extracellular to periplasm) | L-Methionine [extracellular space] ⇌ L-Methionine [periplasm] | several | - | - | -
Magnesium (Mg+2) transport via diffusion (extracellular to periplasm) | Magnesium [extracellular space] ⇌ Magnesium [periplasm] | several | - | WP_009825127.1 or AB1495_RS03045 [WP_074634747_1] | -
Manganese (Mn+2) transport via diffusion (extracellular to periplasm) | Mn2+ [extracellular space] ⇌ Mn2+ [periplasm] | several | - | WP_009825127.1 or AB1495_RS03045 [WP_074634747_1] | -
Molybdate transport via diffusion (extracellular to periplasm) | Molybdate [extracellular space] ⇌ Molybdate [periplasm] | several | - | WP_009825127.1 or AB1495_RS03045 [WP_074634747_1] | -
Sodium transport via diffusion (extracellular to periplasm) | Sodium [extracellular space] ⇌ Sodium [periplasm] | several | - | WP_009825127.1 or AB1495_RS03045 [WP_074634747_1] | -
Ammonia transport via diffusion (extracellular to periplasm) | Ammonium [extracellular space] ⇌ Ammonium [periplasm] | several | - | WP_009825127.1 or AB1495_RS03045 [WP_074634747_1] (can also be spontaneous) | -
Nickel transport via diffusion (extracellular to periplasm) | Nickel [extracellular space] ⇌ Nickel [periplasm] | several | - | WP_009825127.1 or AB1495_RS03045 [WP_074634747_1] | -
Nitrite transport via diffusion (extracellular to periplasm) | Nitrite [extracellular space] ⇌ Nitrite [periplasm] | several | - | WP_009825127.1 or AB1495_RS03045 [WP_074634747_1] | -
Nitrate transport via diffusion (extracellular to periplasm) | Nitrate [extracellular space] ⇌ Nitrate [periplasm] | several | - | WP_009825127.1 or AB1495_RS03045 [WP_074634747_1] | -
Octanoate transport via diffusion (extracellular to periplasm) | Octanoate (n-C8:0) [extracellular space] ⇌ Octanoate (n-C8:0) [periplasm] | several | - | - | -
Phosphate transport via diffusion (extracellular to periplasm) | Phosphate [extracellular space] ⇌ Phosphate [periplasm] | several | - | WP_009825127.1 or AB1495_RS03045 [WP_074634747_1] | -
Propionate transport via diffusion | Propionate (n-C3:0) [extracellular space] ⇌ Propionate (n-C3:0) [periplasm] | several | - | WP_009825127.1 or AB1495_RS03045 [WP_074634747_1] | -
L-Prolinylglycine transport via diffusion (extracellular to periplasm) | L-Prolinylglycine [extracellular space] ⇌ L-Prolinylglycine [periplasm] | several | - | - | -
L-proline transport via diffusion (extracellular to periplasm) | L-Proline [extracellular space] ⇌ L-Proline [periplasm] | several | - | - | -
Putrescine transport via diffusion (extracellular to periplasm) | Putrescine [extracellular space] ⇌ Putrescine [periplasm] | several | - | - | -
Pyruvate transport via diffusion (extracellular to periplasm) | Pyruvate [extracellular space] ⇌ Pyruvate [periplasm] | several | - | WP_009825127.1 or AB1495_RS03045 [WP_074634747_1] | -
Ribose transport via diffusion (extracellular to periplasm) | D-Ribose [extracellular space] ⇌ D-Ribose [periplasm] | several | - | - | -
Sulfite transport via diffusion (extracellular to periplasm) | Sulfite [extracellular space] ⇌ Sulfite [periplasm] | several | - | WP_009825127.1 or AB1495_RS03045 [WP_074634747_1] | -
Sulfate transport via diffusion (extracellular to periplasm) | Sulfate [extracellular space] ⇌ Sulfate [periplasm] | several | - | WP_009825127.1 or AB1495_RS03045 [WP_074634747_1] | -
Spermidine transport via diffusion (extracellular to periplasm) | Spermidine [extracellular space] ⇌ Spermidine [periplasm] | several | - | - | -
D-tartrate transport via diffusion (extracellular to periplasm) | D-tartrate [extracellular space] ⇌ D-tartrate [periplasm] | several | - | - | -
Taurine transport via diffusion (extracellular to periplasm) | Taurine [extracellular space] ⇌ Taurine [periplasm] | several | - | WP_009825127.1 or AB1495_RS03045 [WP_074634747_1] | -
L-tryptophan transport via diffusion (extracellular to periplasm) | L-Tryptophan [extracellular space] ⇌ L-Tryptophan [periplasm] | several | - | - | -
Thiosulfate transport via diffusion (extracellular to periplasm) | Thiosulfate [extracellular space] ⇌ Thiosulfate [periplasm] | several | - | WP_009825127.1 or AB1495_RS03045 [WP_074634747_1] | -
L-valine transport via diffusion (extracellular to periplasm) | L-Valine [extracellular space] ⇌ L-Valine [periplasm] | several | - | WP_009825127.1 or AB1495_RS03045 [WP_074634747_1] | -
D-xylose transport via diffusion (extracellular to periplasm) | D-Xylose [extracellular space] ⇌ D-Xylose [periplasm] | several | - | - | -
Zinc (Zn+2) transport via diffusion (extracellular to periplasm) | Zinc [extracellular space] ⇌ Zinc [periplasm] | several | - | WP_009825127.1 or AB1495_RS03045 [WP_074634747_1] | -